Organism: Fervidobacterium ngatamarikiense. Proteins placed by automatic annotation (unreviewed entries).

Member: 6-carboxytetrahydropterin synthase (EC 4.1.2.50). Genes: JM64_07550 (A0A172T4B6)
  7,8-dihydroneopterin 3'-triphosphate + H2O = 6-carboxy-5,6,7,8-tetrahydropterin + triphosphate + acetaldehyde + 2 H(+) [RHEA:27966]

Pathway: 7-cyano-7-deazaguanine biosynthesis (purine metabolism) in Fervidobacterium ngatamarikiense.
